# Fatty acid degradation - Eulemur rufifrons (Bennett's brown lemur)
KEGG pathway eruf00071
Organism: Eulemur rufifrons (Bennett's brown lemur) (Eukaryotes > Animals > Mammals > Primates)
Derived from the reference map by orthology, which does not show that the pathway is active here.
Only part of this genome's gene assignments is listed here.
Class: Metabolism > Lipid metabolism

## beta-Oxidation (module M00087, complete in this genome)
1) Palmitoyl-CoA => trans-Hexadec-2-enoyl-CoA. Palmitoyl-CoA + FAD <=> trans-Hexadec-2-enoyl-CoA + FADH2 (R01279, EC 1.3.3.6, 1.3.8.7, 1.3.8.8, 1.3.8.9). Catalysed by acyl-CoA oxidase: ACOX1 (138392235), ACOX3 (138401234); acyl-CoA dehydrogenase: ACADM (138389613); long-chain-acyl-CoA dehydrogenase: ACADL (138382953); very long chain acyl-CoA dehydrogenase: ACADVL (138391884).
2) trans-Hexadec-2-enoyl-CoA <=> (S)-3-Hydroxyhexadecanoyl-CoA. (S)-3-Hydroxyhexadecanoyl-CoA <=> trans-Hexadec-2-enoyl-CoA + H2O (R04738, EC 4.2.1.17). Catalysed by enoyl-CoA hydratase: ECHS1 (138376075); enoyl-CoA hydratase / 3-hydroxyacyl-CoA dehydrogenase / 3,2-trans-enoyl-CoA isomerase: EHHADH (138387978); enoyl-CoA hydratase / long-chain 3-hydroxyacyl-CoA dehydrogenase: HADHA (138399608).
3) (S)-3-Hydroxyhexadecanoyl-CoA <=> 3-Oxopalmitoyl-CoA. (S)-3-Hydroxyhexadecanoyl-CoA + NAD+ <=> 3-Oxopalmitoyl-CoA + NADH + H+ (R04737, EC 1.1.1.211, 1.1.1.35). Catalysed by 3-hydroxyacyl-CoA dehydrogenase: HADH (138375474); enoyl-CoA hydratase / 3-hydroxyacyl-CoA dehydrogenase / 3,2-trans-enoyl-CoA isomerase: EHHADH; enoyl-CoA hydratase / long-chain 3-hydroxyacyl-CoA dehydrogenase: HADHA.
4) 3-Oxopalmitoyl-CoA <=> Tetradecanoyl-CoA + Acetyl-CoA. Tetradecanoyl-CoA + Acetyl-CoA <=> CoA + 3-Oxopalmitoyl-CoA (R03991, EC 2.3.1.16). Catalysed by acetyl-CoA acyltransferase 2: ACAA2 (138383454); acetyl-CoA acyltransferase: HADHB (138400238); acetyl-CoA acyltransferase 1: ACAA1 (138388093).
5) Tetradecanoyl-CoA => trans-Tetradec-2-enoyl-CoA. Tetradecanoyl-CoA + FAD <=> trans-Tetradec-2-enoyl-CoA + FADH2 (R03990, EC 1.3.3.6, 1.3.8.7, 1.3.8.8, 1.3.8.9). Catalysed by acyl-CoA oxidase: ACOX1, ACOX3; acyl-CoA dehydrogenase: ACADM; long-chain-acyl-CoA dehydrogenase: ACADL; very long chain acyl-CoA dehydrogenase: ACADVL.
6) trans-Tetradec-2-enoyl-CoA <=> (S)-3-Hydroxytetradecanoyl-CoA. (S)-3-Hydroxytetradecanoyl-CoA <=> trans-Tetradec-2-enoyl-CoA + H2O (R04740, EC 4.2.1.17). Catalysed by enoyl-CoA hydratase: ECHS1; enoyl-CoA hydratase / 3-hydroxyacyl-CoA dehydrogenase / 3,2-trans-enoyl-CoA isomerase: EHHADH; enoyl-CoA hydratase / long-chain 3-hydroxyacyl-CoA dehydrogenase: HADHA.
7) (S)-3-Hydroxytetradecanoyl-CoA <=> 3-Oxotetradecanoyl-CoA. (S)-3-Hydroxytetradecanoyl-CoA + NAD+ <=> 3-Oxotetradecanoyl-CoA + NADH (R04739, EC 1.1.1.211, 1.1.1.35). Catalysed by 3-hydroxyacyl-CoA dehydrogenase: HADH; enoyl-CoA hydratase / 3-hydroxyacyl-CoA dehydrogenase / 3,2-trans-enoyl-CoA isomerase: EHHADH; enoyl-CoA hydratase / long-chain 3-hydroxyacyl-CoA dehydrogenase: HADHA.
8) 3-Oxotetradecanoyl-CoA <=> Lauroyl-CoA + Acetyl-CoA. Lauroyl-CoA + Acetyl-CoA <=> CoA + 3-Oxotetradecanoyl-CoA (R03858, EC 2.3.1.16). Catalysed by acetyl-CoA acyltransferase 2: ACAA2; acetyl-CoA acyltransferase: HADHB; acetyl-CoA acyltransferase 1: ACAA1.
9) Lauroyl-CoA => 2-trans-Dodecenoyl-CoA. Lauroyl-CoA + FAD <=> 2-trans-Dodecenoyl-CoA + FADH2 (R03857, EC 1.3.3.6, 1.3.8.7, 1.3.8.8). Catalysed by acyl-CoA oxidase: ACOX1, ACOX3; acyl-CoA dehydrogenase: ACADM; long-chain-acyl-CoA dehydrogenase: ACADL.
10) 2-trans-Dodecenoyl-CoA <=> (S)-3-Hydroxydodecanoyl-CoA. (S)-3-Hydroxydodecanoyl-CoA <=> 2-trans-Dodecenoyl-CoA + H2O (R04170, EC 4.2.1.17). Catalysed by enoyl-CoA hydratase: ECHS1; enoyl-CoA hydratase / 3-hydroxyacyl-CoA dehydrogenase / 3,2-trans-enoyl-CoA isomerase: EHHADH; enoyl-CoA hydratase / long-chain 3-hydroxyacyl-CoA dehydrogenase: HADHA.
11) (S)-3-Hydroxydodecanoyl-CoA <=> 3-Oxododecanoyl-CoA. (S)-3-Hydroxydodecanoyl-CoA + NAD+ <=> 3-Oxododecanoyl-CoA + NADH + H+ (R04741, EC 1.1.1.211, 1.1.1.35). Catalysed by 3-hydroxyacyl-CoA dehydrogenase: HADH; enoyl-CoA hydratase / 3-hydroxyacyl-CoA dehydrogenase / 3,2-trans-enoyl-CoA isomerase: EHHADH; enoyl-CoA hydratase / long-chain 3-hydroxyacyl-CoA dehydrogenase: HADHA.
12) 3-Oxododecanoyl-CoA <=> Decanoyl-CoA + Acetyl-CoA. Decanoyl-CoA + Acetyl-CoA <=> CoA + 3-Oxododecanoyl-CoA (R04742, EC 2.3.1.16). Catalysed by acetyl-CoA acyltransferase 2: ACAA2; acetyl-CoA acyltransferase: HADHB; acetyl-CoA acyltransferase 1: ACAA1.
13) Decanoyl-CoA => trans-Dec-2-enoyl-CoA. Decanoyl-CoA + FAD <=> trans-Dec-2-enoyl-CoA + FADH2 (R04754, EC 1.3.3.6, 1.3.8.7, 1.3.8.8). Catalysed by acyl-CoA oxidase: ACOX1, ACOX3; acyl-CoA dehydrogenase: ACADM; long-chain-acyl-CoA dehydrogenase: ACADL.
14) trans-Dec-2-enoyl-CoA <=> (S)-Hydroxydecanoyl-CoA. (S)-Hydroxydecanoyl-CoA <=> trans-Dec-2-enoyl-CoA + H2O (R04744, EC 4.2.1.17). Catalysed by enoyl-CoA hydratase: ECHS1; enoyl-CoA hydratase / 3-hydroxyacyl-CoA dehydrogenase / 3,2-trans-enoyl-CoA isomerase: EHHADH; enoyl-CoA hydratase / long-chain 3-hydroxyacyl-CoA dehydrogenase: HADHA.
15) (S)-Hydroxydecanoyl-CoA <=> 3-Oxodecanoyl-CoA. (S)-Hydroxydecanoyl-CoA + NAD+ <=> 3-Oxodecanoyl-CoA + NADH + H+ (R04743, EC 1.1.1.211, 1.1.1.35). Catalysed by 3-hydroxyacyl-CoA dehydrogenase: HADH; enoyl-CoA hydratase / 3-hydroxyacyl-CoA dehydrogenase / 3,2-trans-enoyl-CoA isomerase: EHHADH; enoyl-CoA hydratase / long-chain 3-hydroxyacyl-CoA dehydrogenase: HADHA.
16) 3-Oxodecanoyl-CoA <=> Octanoyl-CoA + Acetyl-CoA. Octanoyl-CoA + Acetyl-CoA <=> CoA + 3-Oxodecanoyl-CoA (R03778, EC 2.3.1.16). Catalysed by acetyl-CoA acyltransferase 2: ACAA2; acetyl-CoA acyltransferase: HADHB; acetyl-CoA acyltransferase 1: ACAA1.
17) Octanoyl-CoA => trans-Oct-2-enoyl-CoA. Octanoyl-CoA + FAD <=> trans-Oct-2-enoyl-CoA + FADH2 (R03777, EC 1.3.3.6, 1.3.8.7, 1.3.8.8). Catalysed by acyl-CoA oxidase: ACOX1, ACOX3; acyl-CoA dehydrogenase: ACADM; long-chain-acyl-CoA dehydrogenase: ACADL.
18) trans-Oct-2-enoyl-CoA <=> (S)-3-Hydroxyoctanoyl-CoA. (S)-3-Hydroxyoctanoyl-CoA <=> trans-Oct-2-enoyl-CoA + H2O (R04746, EC 4.2.1.17). Catalysed by enoyl-CoA hydratase: ECHS1; enoyl-CoA hydratase / 3-hydroxyacyl-CoA dehydrogenase / 3,2-trans-enoyl-CoA isomerase: EHHADH; enoyl-CoA hydratase / long-chain 3-hydroxyacyl-CoA dehydrogenase: HADHA.
19) (S)-3-Hydroxyoctanoyl-CoA <=> 3-Oxooctanoyl-CoA. (S)-3-Hydroxyoctanoyl-CoA + NAD+ <=> 3-Oxooctanoyl-CoA + NADH + H+ (R04745, EC 1.1.1.211, 1.1.1.35). Catalysed by 3-hydroxyacyl-CoA dehydrogenase: HADH; enoyl-CoA hydratase / 3-hydroxyacyl-CoA dehydrogenase / 3,2-trans-enoyl-CoA isomerase: EHHADH; enoyl-CoA hydratase / long-chain 3-hydroxyacyl-CoA dehydrogenase: HADHA.
20) 3-Oxooctanoyl-CoA <=> Hexanoyl-CoA + Acetyl-CoA. Hexanoyl-CoA + Acetyl-CoA <=> CoA + 3-Oxooctanoyl-CoA (R04747, EC 2.3.1.16). Catalysed by acetyl-CoA acyltransferase 2: ACAA2; acetyl-CoA acyltransferase: HADHB; acetyl-CoA acyltransferase 1: ACAA1.
21) Hexanoyl-CoA => trans-Hex-2-enoyl-CoA. Hexanoyl-CoA + FAD <=> trans-Hex-2-enoyl-CoA + FADH2 (R04751, EC 1.3.3.6, 1.3.8.1, 1.3.8.5, 1.3.8.7, 1.3.8.8). Catalysed by acyl-CoA oxidase: ACOX1, ACOX3; butyryl-CoA dehydrogenase: ACADS (138401537); acyl-CoA dehydrogenase: ACADM; long-chain-acyl-CoA dehydrogenase: ACADL; short-chain 2-methylacyl-CoA dehydrogenase: ACADSB (138376564).
22) trans-Hex-2-enoyl-CoA <=> (S)-Hydroxyhexanoyl-CoA. (S)-Hydroxyhexanoyl-CoA <=> trans-Hex-2-enoyl-CoA + H2O (R04749, EC 4.2.1.17). Catalysed by enoyl-CoA hydratase: ECHS1; enoyl-CoA hydratase / 3-hydroxyacyl-CoA dehydrogenase / 3,2-trans-enoyl-CoA isomerase: EHHADH; enoyl-CoA hydratase / long-chain 3-hydroxyacyl-CoA dehydrogenase: HADHA.
23) (S)-Hydroxyhexanoyl-CoA <=> 3-Oxohexanoyl-CoA. (S)-Hydroxyhexanoyl-CoA + NAD+ <=> 3-Oxohexanoyl-CoA + NADH + H+ (R04748, EC 1.1.1.211, 1.1.1.35). Catalysed by 3-hydroxyacyl-CoA dehydrogenase: HADH; enoyl-CoA hydratase / 3-hydroxyacyl-CoA dehydrogenase / 3,2-trans-enoyl-CoA isomerase: EHHADH; enoyl-CoA hydratase / long-chain 3-hydroxyacyl-CoA dehydrogenase: HADHA.
24) 3-Oxohexanoyl-CoA <=> Butanoyl-CoA + Acetyl-CoA. Acetyl-CoA + Butanoyl-CoA <=> CoA + 3-Oxohexanoyl-CoA (R01177, EC 2.3.1.16, 2.3.1.9). Catalysed by acetyl-CoA C-acetyltransferase: ACAT1 (138385144), ACAT2 (138395178); acetyl-CoA acyltransferase 2: ACAA2; acetyl-CoA acyltransferase: HADHB; acetyl-CoA acyltransferase 1: ACAA1.
25) Butanoyl-CoA => Crotonoyl-CoA. Butanoyl-CoA + FAD <=> FADH2 + Crotonoyl-CoA (R01175, EC 1.3.3.6, 1.3.8.1, 1.3.8.7). Catalysed by acyl-CoA oxidase: ACOX1, ACOX3; butyryl-CoA dehydrogenase: ACADS; acyl-CoA dehydrogenase: ACADM; short-chain 2-methylacyl-CoA dehydrogenase: ACADSB.
26) Crotonoyl-CoA <=> (S)-3-Hydroxybutanoyl-CoA. (S)-3-Hydroxybutanoyl-CoA <=> Crotonoyl-CoA + H2O (R03026, EC 4.2.1.17). Catalysed by enoyl-CoA hydratase: ECHS1; enoyl-CoA hydratase / 3-hydroxyacyl-CoA dehydrogenase / 3,2-trans-enoyl-CoA isomerase: EHHADH; enoyl-CoA hydratase / long-chain 3-hydroxyacyl-CoA dehydrogenase: HADHA.
27) (S)-3-Hydroxybutanoyl-CoA <=> Acetoacetyl-CoA. (S)-3-Hydroxybutanoyl-CoA + NAD+ <=> Acetoacetyl-CoA + NADH + H+ (R01975, EC 1.1.1.35). Catalysed by 3-hydroxyacyl-CoA dehydrogenase: HADH; enoyl-CoA hydratase / 3-hydroxyacyl-CoA dehydrogenase / 3,2-trans-enoyl-CoA isomerase: EHHADH.
28) Acetoacetyl-CoA <=> Acetyl-CoA. 2 Acetyl-CoA <=> CoA + Acetoacetyl-CoA (R00238, EC 2.3.1.16, 2.3.1.9). Catalysed by acetyl-CoA C-acetyltransferase: ACAT1, ACAT2; acetyl-CoA acyltransferase 2: ACAA2; acetyl-CoA acyltransferase: HADHB; acetyl-CoA acyltransferase 1: ACAA1.

## Further reactions
  Hexadecanoic acid <=> Palmitoyl-CoA. ATP + Hexadecanoic acid + CoA <=> AMP + Palmitoyl-CoA + Diphosphate (R01280, EC 6.2.1.3). Catalysed by long-chain-fatty-acid---CoA ligase: ACSL5 (138376256), ACSL4 (138378619), ACSL3 (138382055), ACSL6 (138393018), ACSL1 (138398629); long-chain-fatty-acid---CoA ligase: ACSBG1 (138391580), ACSBG2 (138401464).
  L-Palmitoylcarnitine => Palmitoyl-CoA. Palmitoyl-CoA + L-Carnitine <=> CoA + L-Palmitoylcarnitine (R01923, EC 2.3.1.21). Catalysed by carnitine O-palmitoyltransferase 1, liver isoform: CPT1A (138385392); carnitine O-palmitoyltransferase 2: CPT2 (138389532); carnitine O-palmitoyltransferase 1, muscle isoform: CPT1B (138396238); carnitine O-palmitoyltransferase 1, brain isoform: CPT1C (138374667).
  Glutaryl-CoA => Crotonoyl-CoA. Glutaryl-CoA + FAD <=> FADH2 + Crotonoyl-CoA + CO2 (R02487, EC 1.3.8.6). Catalysed by glutaryl-CoA dehydrogenase: GCDH (138389360).
  cis,cis-3,6-Dodecadienoyl-CoA <=> trans,cis-Lauro-2,6-dienoyl-CoA (R04756, EC 5.3.3.8). Catalysed by enoyl-CoA hydratase / 3-hydroxyacyl-CoA dehydrogenase / 3,2-trans-enoyl-CoA isomerase: EHHADH.
  Primary alcohol <=> Aldehyde. Primary alcohol + NAD+ <=> Aldehyde + NADH + H+ (R00623, EC 1.1.1.1). Catalysed by S-(hydroxymethyl)glutathione dehydrogenase / alcohol dehydrogenase: ADH5 (138393864); alcohol dehydrogenase 4: ADH4 (138393869).
  Aldehyde <=> Fatty acid. Aldehyde + NAD+ + H2O <=> Fatty acid + NADH + H+ (R00631, EC 1.2.1.3). Catalysed by aldehyde dehydrogenase (NAD+): ALDH1B1 (138387418), ALDH3A2 (138391853), ALDH2 (138401678); aldehyde dehydrogenase family 9 member A1: ALDH9A1 (138390918); aldehyde dehydrogenase family 7 member A1: ALDH7A1 (138398117).
  Fatty acid => omega-Hydroxy fatty acid. Fatty acid + Oxygen + [Reduced NADPH---hemoprotein reductase] <=> omega-Hydroxy fatty acid + [Oxidized NADPH---hemoprotein reductase] + H2O (R01348, EC 1.14.14.80). Catalysed by long-chain fatty acid omega-monooxygenase: CYP2U1 (138375456).

## Modules complete in this genome
  beta-Oxidation, acyl-CoA synthesis (M00086)
  beta-Oxidation (M00087)
